Pyrimidine catabolism in Aneurinibacillus tyrosinisolvens LL 002
Subsystem of EMBL GEMs Aneurinibacillus tyrosinisolvens LL 002, a genome-scale metabolic model of Aneurinibacillus tyrosinisolvens LL 002. It holds 3 reactions and 2 genes.
The model file names no subsystems; reactions are grouped by the subsystem or pathway that their identifiers have in BiGG, VMH, KEGG or MetaCyc, so a group may be only a fragment of its pathway.

1. Dihydropyrimidinase (5,6-dihydrouracil), EC 3.5.2.2
   5,6-dihydrouracil + H2O => H+ + N-Carbamoyl-beta-alanine  (cytosol)

2. B-ureidopropionase, EC 3.5.1.6
   2 H+ + H2O + N-Carbamoyl-beta-alanine => Beta-Alanine + CO2 + Ammonium  (cytosol)
   Genes: WP_047154828.1

3. Dihydrouracil dehydrogenase (NADP), EC 1.3.1.2
   5,6-dihydrouracil + NADP+ <=> H+ + NADPH + Uracil  (cytosol)
   Genes: WP_047151518.1